Organism: Sanguibacter keddieii DSM 10542. Proteins placed by automatic annotation (unreviewed entries).

Member: UDP-N-acetylglucosamine diphosphorylase (EC 2.7.7.23); glucosamine-1-phosphate N-acetyltransferase (EC 2.3.1.157). Genes: glmU (Sked_30180, D1BCD2)
  N-acetyl-alpha-D-glucosamine 1-phosphate + UTP + H(+) = UDP-N-acetyl-alpha-D-glucosamine + diphosphate [RHEA:13509]
  alpha-D-glucosamine 1-phosphate + acetyl-CoA = N-acetyl-alpha-D-glucosamine 1-phosphate + CoA + H(+) [RHEA:13725]

Pathway: LPS lipid A biosynthesis (bacterial outer membrane biogenesis) in Sanguibacter keddieii DSM 10542.
